16bestgem Fucus serratus MALE: glyoxylate assimilation
Organism: Fucus serratus
3 reactions and 59 genes.

1. Carbonic acid hydro-lyase (RXN0-5224)
   hydrogencarbonate + H+ <=> CO2 + H2O  (cytosol)
   Genes: (F_serratus_M_contig7365_18605_1 and F_serratus_M_contig759_18840_1 and F_serratus_M_contig759_18841_1) or (F_serratus_M_contig1007_168_1 and F_serratus_M_contig2867_9202_1 and F_serratus_M_contig1730_4661_1 and F_serratus_M_contig3020_9828_1 and F_serratus_M_contig2452_7805_1 and F_serratus_M_contig4870_14508_1 and F_serratus_M_contig1730_4660_1 and F_serratus_M_contig6498_17453_1 and F_serratus_M_contig1164_1354_1 and F_serratus_M_contig1457_3231_1 and F_serratus_M_contig5189_15197_1) or (F_serratus_M_contig225_7042_1) or (F_serratus_M_contig3611_11544_1) or (F_serratus_M_contig3963_12317_1 and F_serratus_M_contig6820_17880_1 and F_serratus_M_contig2971_9602_1 and F_serratus_M_contig360_11515_1 and F_serratus_M_contig535_15438_1 and F_serratus_M_contig535_15437_1 and F_serratus_M_contig889_20262_1 and F_serratus_M_contig3368_10782_1 and F_serratus_M_contig2971_9601_1 and F_serratus_M_contig2971_9599_1 and F_serratus_M_contig535_15439_1 and F_serratus_M_contig2475_7873_1 and F_serratus_M_contig360_11516_1 and F_serratus_M_contig889_20260_1 and F_serratus_M_contig263_8450_1 and F_serratus_M_contig3027_9836_1 and F_serratus_M_contig225_7038_1 and F_serratus_M_contig225_7042_1 and F_serratus_M_contig889_20261_1 and F_serratus_M_contig2897_9271_1) or (F_serratus_M_contig3963_12317_1 and F_serratus_M_contig6820_17880_1 and F_serratus_M_contig2971_9602_1 and F_serratus_M_contig360_11515_1 and F_serratus_M_contig535_15438_1 and F_serratus_M_contig535_15437_1 and F_serratus_M_contig889_20262_1 and F_serratus_M_contig3368_10782_1 and F_serratus_M_contig2971_9601_1 and F_serratus_M_contig2971_9599_1 and F_serratus_M_contig535_15439_1 and F_serratus_M_contig2475_7873_1 and F_serratus_M_contig360_11516_1 and F_serratus_M_contig889_20260_1 and F_serratus_M_contig263_8450_1 and F_serratus_M_contig3027_9836_1 and F_serratus_M_contig225_7038_1 and F_serratus_M_contig889_20261_1 and F_serratus_M_contig2897_9271_1) or (F_serratus_M_contig277_8905_1) or (F_serratus_M_contig759_18841_1 and F_serratus_M_contig759_18840_1 and F_serratus_M_contig7365_18605_1 and F_serratus_M_contig3611_11544_1) or (F_serratus_M_contig3963_12317_1) or (F_serratus_M_contig263_8450_1 and F_serratus_M_contig535_15438_1 and F_serratus_M_contig535_15437_1 and F_serratus_M_contig6820_17880_1 and F_serratus_M_contig535_15439_1) or (F_serratus_M_contig759_18840_1) or (F_serratus_M_contig889_20262_1) or (F_serratus_M_contig360_11515_1 and F_serratus_M_contig2971_9601_1 and F_serratus_M_contig3027_9836_1 and F_serratus_M_contig889_20261_1 and F_serratus_M_contig2475_7873_1) or (F_serratus_M_contig2971_9602_1 and F_serratus_M_contig3368_10782_1 and F_serratus_M_contig2971_9599_1 and F_serratus_M_contig360_11516_1 and F_serratus_M_contig889_20260_1 and F_serratus_M_contig2897_9271_1) or (F_serratus_M_contig2867_9202_1 and F_serratus_M_contig3020_9828_1) or (F_serratus_M_contig225_7038_1) or (F_serratus_M_contig2452_7805_1 and F_serratus_M_contig1730_4660_1 and F_serratus_M_contig4870_14508_1 and F_serratus_M_contig1164_1354_1 and F_serratus_M_contig1457_3231_1 and F_serratus_M_contig5189_15197_1) or (F_serratus_M_contig759_18841_1) or (F_serratus_M_contig468_14073_1)

2. biotin carboxylase (BIOTIN-CARBOXYL-RXN)
   hydrogencarbonate + a [biotin carboxyl-carrier-protein dimer]-N6-biotinyl-L-lysine + ATP => phosphate + a [carboxyl-carrier protein dimer]-N6-carboxybiotinyl-L-lysine + ADP + H+  (cytosol)
   Genes: (F_serratus_M_contig103_338_1) or (F_serratus_M_contig103_337_1) or (F_serratus_M_contig757_18824_1) or (F_serratus_M_contig115_1265_1) or (F_serratus_M_contig103_336_1) or (F_serratus_M_contig462_13973_1) or (F_serratus_M_contig5_14782_1) or (F_serratus_M_contig103_338_1 and F_serratus_M_contig103_336_1 and F_serratus_M_contig103_337_1 and F_serratus_M_contig115_1266_1 and F_serratus_M_contig115_1265_1) or (F_serratus_M_contig587_16375_1) or (F_serratus_M_contig1622_4120_1) or (F_serratus_M_contig261_8399_1) or (F_serratus_M_contig115_1266_1 and F_serratus_M_contig103_336_1 and F_serratus_M_contig115_1265_1 and F_serratus_M_contig103_338_1) or (F_serratus_M_contig115_1266_1 and F_serratus_M_contig115_1265_1)

3. RXN0-5055
   acetyl-CoA + a [carboxyl-carrier protein dimer]-N6-carboxybiotinyl-L-lysine => malonyl-CoA + a [biotin carboxyl-carrier-protein dimer]-N6-biotinyl-L-lysine  (cytosol)
   Genes: (F_serratus_M_contig103_338_1) or (F_serratus_M_contig462_13973_1) or (F_serratus_M_contig301_9783_1) or (F_serratus_M_contig103_336_1) or (F_serratus_M_contig757_18824_1) or (F_serratus_M_contig1195_1492_1) or (F_serratus_M_contig5185_15177_1) or (F_serratus_M_contig115_1265_1) or (F_serratus_M_contig4151_12830_1) or (F_serratus_M_contig904_20468_1 and F_serratus_M_contig250_7988_1 and F_serratus_M_contig904_20470_1) or (F_serratus_M_contig115_1266_1 and F_serratus_M_contig103_336_1 and F_serratus_M_contig115_1265_1 and F_serratus_M_contig103_338_1) or (F_serratus_M_contig407_12593_1 and F_serratus_M_contig407_12592_1) or (F_serratus_M_contig115_1266_1 and F_serratus_M_contig115_1265_1) or (F_serratus_M_contig866_20030_1) or (F_serratus_M_contig103_337_1) or (F_serratus_M_contig103_338_1 and F_serratus_M_contig103_336_1 and F_serratus_M_contig103_337_1 and F_serratus_M_contig115_1266_1 and F_serratus_M_contig115_1265_1) or (F_serratus_M_contig3075_9933_1)

Genes: F_serratus_M_contig103_338_1, F_serratus_M_contig103_337_1, F_serratus_M_contig757_18824_1, F_serratus_M_contig115_1265_1, F_serratus_M_contig103_336_1, F_serratus_M_contig462_13973_1, F_serratus_M_contig5_14782_1, F_serratus_M_contig115_1266_1, F_serratus_M_contig587_16375_1, F_serratus_M_contig1622_4120_1, F_serratus_M_contig261_8399_1, F_serratus_M_contig301_9783_1, F_serratus_M_contig1195_1492_1, F_serratus_M_contig5185_15177_1, F_serratus_M_contig4151_12830_1, F_serratus_M_contig904_20468_1, F_serratus_M_contig250_7988_1, F_serratus_M_contig904_20470_1, F_serratus_M_contig407_12593_1, F_serratus_M_contig407_12592_1, F_serratus_M_contig866_20030_1, F_serratus_M_contig3075_9933_1, F_serratus_M_contig7365_18605_1, F_serratus_M_contig759_18840_1, F_serratus_M_contig759_18841_1, F_serratus_M_contig1007_168_1, F_serratus_M_contig2867_9202_1, F_serratus_M_contig1730_4661_1, F_serratus_M_contig3020_9828_1, F_serratus_M_contig2452_7805_1, F_serratus_M_contig4870_14508_1, F_serratus_M_contig1730_4660_1, F_serratus_M_contig6498_17453_1, F_serratus_M_contig1164_1354_1, F_serratus_M_contig1457_3231_1, F_serratus_M_contig5189_15197_1, F_serratus_M_contig225_7042_1, F_serratus_M_contig3611_11544_1, F_serratus_M_contig3963_12317_1, F_serratus_M_contig6820_17880_1, F_serratus_M_contig2971_9602_1, F_serratus_M_contig360_11515_1, F_serratus_M_contig535_15438_1, F_serratus_M_contig535_15437_1, F_serratus_M_contig889_20262_1, F_serratus_M_contig3368_10782_1, F_serratus_M_contig2971_9601_1, F_serratus_M_contig2971_9599_1, F_serratus_M_contig535_15439_1, F_serratus_M_contig2475_7873_1, F_serratus_M_contig360_11516_1, F_serratus_M_contig889_20260_1, F_serratus_M_contig263_8450_1, F_serratus_M_contig3027_9836_1, F_serratus_M_contig225_7038_1, F_serratus_M_contig889_20261_1, F_serratus_M_contig2897_9271_1, F_serratus_M_contig277_8905_1, F_serratus_M_contig468_14073_1